Methane metabolism in unclassified Lachnoclostridium (metagenomic species pangenome msp_0559)
Subsystem of Gut microbiome atlas model msp_0559, a genome-scale metabolic model of unclassified Lachnoclostridium (metagenomic species pangenome msp_0559). It holds 5 reactions.
The model file names no subsystems; reactions are grouped by the subsystem or pathway that their identifiers have in BiGG, VMH, KEGG or MetaCyc, so a group may be only a fragment of its pathway.

reaction | equation | compartment | EC | gene rule | PMID
rxn00103: Formate:NADP+ oxidoreductase | NADP + Formate -> NADPH + CO2 | cytosol | 1.2.1.43 | - | -
rxn03644 | D-arabino-6-Phospho-hex-3-ulose <-> D-fructose-6-phosphate | cytosol | 5.-.-.- | - | -
rxn00545: ATP:D-fructose-6-phosphate 1-phosphotransferase | ATP + D-fructose-6-phosphate -> ADP + D-fructose-1,6-bisphosphate | cytosol | 2.7.1.11 | - | -
rxn00549: D-Fructose-1,6-bisphosphate 1-phosphohydrolase | H2O + D-fructose-1,6-bisphosphate -> Phosphate + H+ + D-fructose-6-phosphate | cytosol | 3.1.3.11 | - | -
rxn00786: D-Fructose-1,6-bisphosphate D-glyceraldehyde-3-phosphate-lyase | D-fructose-1,6-bisphosphate <-> Glycerone-phosphate + Glyceraldehyde3-phosphate | cytosol | 4.1.2.13 | - | -